A KEGG organism pathway
Organism: Simiaoa sunii (Prokaryotes > Bacteria > Clostridia > Simiaoa)
Genes are placed on KEGG's reference pathway by orthology. The organism may not use every step.

## Reactions
- L-Leucine <=> 4-Methyl-2-oxopentanoate. L-Leucine + 2-Oxoglutarate <=> 4-Methyl-2-oxopentanoate + L-Glutamate (R01090, EC 2.6.1.42). Catalysed by branched-chain amino acid aminotransferase: H9Q77_10125.
- (S)-2-Methylbutanoyl-CoA => 2-Methylbut-2-enoyl-CoA. (S)-2-Methylbutanoyl-CoA + Acceptor <=> 2-Methylbut-2-enoyl-CoA + Reduced acceptor (R03172, EC 1.3.8.1). Catalysed by butyryl-CoA dehydrogenase: H9Q77_11615.
- Acetyl-CoA <=> Acetoacetyl-CoA. 2 Acetyl-CoA <=> CoA + Acetoacetyl-CoA (R00238, EC 2.3.1.9). Catalysed by acetyl-CoA C-acetyltransferase: H9Q77_11630.
- 2-Methylpropanoyl-CoA => 2-Methylprop-2-enoyl-CoA. 2-Methylpropanoyl-CoA + Acceptor <=> 2-Methylprop-2-enoyl-CoA + Reduced acceptor (R02661, EC 1.3.8.1). Catalysed by butyryl-CoA dehydrogenase: H9Q77_11615.
- L-Valine <=> 3-Methyl-2-oxobutanoic acid. L-Valine + 2-Oxoglutarate <=> 3-Methyl-2-oxobutanoic acid + L-Glutamate (R01214, EC 2.6.1.42). Catalysed by branched-chain amino acid aminotransferase: H9Q77_10125.
- L-Isoleucine <=> (S)-3-Methyl-2-oxopentanoic acid. L-Isoleucine + 2-Oxoglutarate <=> (S)-3-Methyl-2-oxopentanoic acid + L-Glutamate (R02199, EC 2.6.1.42). Catalysed by branched-chain amino acid aminotransferase: H9Q77_10125.

## Compounds on the reference map, across all species
Acetyl-CoA; Thiamin diphosphate; Succinyl-CoA; Propanoyl-CoA; L-Leucine; 3-Methyl-2-oxobutanoic acid; Acetoacetate; L-Valine; 4-Methyl-2-oxopentanoate; Acetoacetyl-CoA; 2-Methyl-3-oxopropanoate; (S)-3-Hydroxy-3-methylglutaryl-CoA; L-Isoleucine; 2-Methylpropanoyl-CoA; (S)-3-Methyl-2-oxopentanoic acid; (S)-Methylmalonyl-CoA; (R)-3-Amino-2-methylpropanoate; (R)-Methylmalonyl-CoA; Methylmalonate; 3-Methylbutanoyl-CoA; 3-Methylcrotonyl-CoA; 3-Methylglutaconyl-CoA; L-3-Aminoisobutanoate; 2-Methylacetoacetyl-CoA; 2-Methylbut-2-enoyl-CoA; 2-Methylprop-2-enoyl-CoA; (2S,3S)-3-Hydroxy-2-methylbutanoyl-CoA; Branched chain fatty acid; 3-Hydroxyisovaleryl-CoA; (S)-3-Hydroxyisobutyryl-CoA; (S)-3-Hydroxyisobutyrate; (S)-Methylmalonate semialdehyde; Enzyme N6-(lipoyl)lysine; Enzyme N6-(dihydrolipoyl)lysine; 3-Methyl-1-hydroxybutyl-ThPP; [Dihydrolipoyllysine-residue (2-methylpropanoyl)transferase] S-(3-methylbutanoyl)dihydrolipoyllysine; 2-Methyl-1-hydroxypropyl-ThPP; [Dihydrolipoyllysine-residue (2-methylpropanoyl)transferase] S-(2-methylpropanoyl)dihydrolipoyllysine; 2-Methyl-1-hydroxybutyl-ThPP; [Dihydrolipoyllysine-residue (2-methylpropanoyl)transferase] S-(2-methylbutanoyl)dihydrolipoyllysine; (S)-2-Methylbutanoyl-CoA; 3-Hydroxyisovalerate

This pathway is Valine, leucine and isoleucine degradation - Simiaoa sunii.
KEGG pathway ssun00280
Class: Metabolism > Amino acid metabolism

## Related pathways
- Citrate cycle (TCA cycle); Pyrimidine metabolism; Valine, leucine and isoleucine biosynthesis; Propanoate metabolism; Terpenoid backbone biosynthesis
